Organism: Antarctobacter albus. Proteins placed by automatic annotation (unreviewed entries).

Other members. Genes: OA50_05542 (A0A0B3SH98)

Pathway: L-phenylalanine degradation (amino-acid degradation) in Antarctobacter albus.
